Organism: Elaeis guineensis
Source: MapMan bin assignment (PLAZA 5.0)

Genes assigned to this bin (1):
- p5.00_sc00031_p0107

MapMan bin: Coenzyme metabolism > chlorophyll metabolism > chlorophyll catabolism > PAO-phyllobilin pathway > red chlorophyll catabolite reductase (RCCR)
Identifier: 7.13.2.5.4
Parent bin: Coenzyme metabolism > chlorophyll metabolism > chlorophyll catabolism > PAO-phyllobilin pathway
